AGORA2 Micrococcus luteus ERR2221282: Beta-alanine metabolism
Organism: Micrococcus luteus ERR2221282
4 reactions and 5 genes.
Reactions are grouped by the subsystem they have in other AGORA2 strains.

1. Aminobutyraldehyde Dehydrogenase (ABUTD), EC 1.2.1.-, 1.2.1.19, 1.2.1.3
   4-Aminobutanal + H2O + NAD+ → 4-Aminobutanoate + 2 H+ + NADH  (cytoplasm)
   Genes: ERR2221282.contigs.RAST.CDS.2162 or ERR2221282.contigs.RAST.CDS.300 or ERR2221282.contigs.RAST.CDS.207 or ERR2221282.contigs.RAST.CDS.646
   Rhea 19108; KEGG R02549; MetaNetX MNXR95191

2. 4-Aminobutyraldehyde:nad[c]+ oxidoreductase (ABUTR), EC 1.2.1.3
   4-Aminobutanal + H2O + NADP+ ⇌ 4-Aminobutanoate + 2 H+ + NADPH  (cytoplasm)
   Genes: ERR2221282.contigs.RAST.CDS.300 or ERR2221282.contigs.RAST.CDS.2162 or ERR2221282.contigs.RAST.CDS.207 or ERR2221282.contigs.RAST.CDS.646
   MetaNetX MNXR14923

3. Aspartate 1-Decarboxylase (ASP1DC), EC 4.1.1.11, 4.1.1.15
   L-aspartate + H+ → beta-alanine + CO2  (cytoplasm)
   Genes: ERR2221282.contigs.RAST.CDS.612
   Rhea 19500; KEGG R00489; MetaNetX MNXR96077

4. Beta-Aminopropion Aldehyde:NAD+ Oxidoreductase (BAMPPALDOX)
   beta-Aminopropion aldehyde + H2O + NAD+ → beta-alanine + 2 H+ + NADH  (cytoplasm)
   Genes: ERR2221282.contigs.RAST.CDS.300 or ERR2221282.contigs.RAST.CDS.2162 or ERR2221282.contigs.RAST.CDS.207 or ERR2221282.contigs.RAST.CDS.646
   MetaNetX MNXR95891

Genes: ERR2221282.contigs.RAST.CDS.2162, ERR2221282.contigs.RAST.CDS.300, ERR2221282.contigs.RAST.CDS.207, ERR2221282.contigs.RAST.CDS.646, ERR2221282.contigs.RAST.CDS.612